Aminoacyl-tRNA synthetases in Elizabethkingia anophelis NUHP1

Genome GCF_000495935.2 (Bacteroidota); 19 of 26 orthologous groups present.

- AlaS, Alanyl-tRNA synthetase (COG0013; EC 6.1.1.7): BD94_RS05780 (WP_024565178.1, 867 aa)
- AsnS, Aspartyl/asparaginyl-tRNA synthetase (COG0017; EC 6.1.1.22): BD94_RS16545 (WP_009086303.1, 482 aa)
- ArgS, Arginyl-tRNA synthetase (COG0018; EC 6.1.1.19): BD94_RS02865 (WP_024564611.1, 587 aa)
- AspS, Aspartyl-tRNA synthetase (COG0173; EC 6.1.1.12): BD94_RS01540 (WP_024564760.1, 584 aa)
- CysS, Cysteinyl-tRNA synthetase (COG0215; EC 6.1.1.16): BD94_RS01685 (WP_024564746.1, 487 aa)
- GRS1, Glycyl-tRNA synthetase (COG0423; EC 6.1.1.14): BD94_RS19545 (WP_009086691.1, 513 aa)
- HisS, Histidyl-tRNA synthetase (COG0124; EC 6.1.1.21): BD94_RS12425 (WP_024565550.1, 449 aa)
- IleS, Isoleucyl-tRNA synthetase (COG0060; EC 6.1.1.5): BD94_RS01005 (WP_024565433.1, 1128 aa)
- LeuS, Leucyl-tRNA synthetase (COG0495; EC 6.1.1.4): BD94_RS01440 (WP_024564772.1, 939 aa)
- LysU, Lysyl-tRNA synthetase (class II) (COG1190; EC 6.1.1.6): BD94_RS11640 (WP_024564118.1, 567 aa)
- MetG, Methionyl-tRNA synthetase (COG0143; EC 6.1.1.10): BD94_RS12000 (WP_024564072.1, 677 aa)
- PheS, Phenylalanyl-tRNA synthetase alpha subunit (COG0016; EC 6.1.1.20): BD94_RS05315 (WP_009093009.1, 336 aa), BD94_RS14870 (WP_024565690.1, 344 aa)
- PheT, Phenylalanyl-tRNA synthetase beta subunit (COG0072; EC 6.1.1.20): BD94_RS06750 (WP_024565047.1, 799 aa)
- ProS, Prolyl-tRNA synthetase (COG0442; EC 6.1.1.15): BD94_RS13535 (WP_024565888.1, 491 aa)
- SerS, Seryl-tRNA synthetase (COG0172; EC 6.1.1.11): BD94_RS19115 (WP_024563958.1, 421 aa)
- TrpS, Tryptophanyl-tRNA synthetase (COG0180; EC 6.1.1.2): BD94_RS00960 (WP_009086597.1, 321 aa)
- TyrS, Tyrosyl-tRNA synthetase (COG0162; EC 6.1.1.1): BD94_RS06215 (WP_024565119.1, 431 aa)
- ThrS, Threonyl-tRNA synthetase (COG0441; EC 6.1.1.3): BD94_RS12730 (WP_024565511.1, 643 aa)
- ValS, Valyl-tRNA synthetase (COG0525; EC 6.1.1.9): BD94_RS16510 (WP_024565999.1, 871 aa)
Not found in this genome: GatA (COG0154), GatB (COG0064), GatC (COG0721), GlyS (COG0751), GlyQ (COG0752), LysS (COG1384), SepRS (COG2024)
